Protein lipoylation via exogenous pathway in Nadsonia fulvescens var. elongata DSM 6958

Class: Protein modification. Proteins placed by automatic annotation (unreviewed entries).

Other members. Genes: NADFUDRAFT_8170 (A0A1E3PST9)
